# Glycine, serine and threonine metabolism - Staphylococcus casei
KEGG pathway scaq00260
Organism: Staphylococcus casei (Prokaryotes > Bacteria > Bacilli > Staphylococcus)
The steps and any description are KEGG's general ones. This genome's genes are matched to them by orthology.
Class: Metabolism > Amino acid metabolism

## Threonine biosynthesis, aspartate => homoserine => threonine (module M00018, complete in this genome)
(1) L-Aspartate => 4-Phospho-L-aspartate. ATP + L-Aspartate <=> ADP + 4-Phospho-L-aspartate (R00480, EC 2.7.2.4). Catalysed by aspartate kinase: QMO72_07560, QMO72_08015.
(2) 4-Phospho-L-aspartate => L-Aspartate 4-semialdehyde. L-Aspartate 4-semialdehyde + Orthophosphate + NADP+ <=> 4-Phospho-L-aspartate + NADPH + H+ (R02291, EC 1.2.1.11). Catalysed by aspartate-semialdehyde dehydrogenase: QMO72_07555.
(3) L-Aspartate 4-semialdehyde <=> L-Homoserine. L-Homoserine + NAD+ <=> L-Aspartate 4-semialdehyde + NADH + H+ (R01773, EC 1.1.1.3). Catalysed by homoserine dehydrogenase: QMO72_08010. Alternatively: L-Homoserine + NADP+ <=> L-Aspartate 4-semialdehyde + NADPH + H+ (R01775, EC 1.1.1.3). Catalysed by homoserine dehydrogenase: QMO72_08010.
(4) L-Homoserine => O-Phospho-L-homoserine. ATP + L-Homoserine <=> ADP + O-Phospho-L-homoserine (R01771, EC 2.7.1.39). Catalysed by homoserine kinase: thrB (QMO72_08000).
(5) O-Phospho-L-homoserine => L-Threonine. O-Phospho-L-homoserine + H2O <=> L-Threonine + Orthophosphate (R01466, EC 4.2.3.1). Catalysed by threonine synthase: thrC (QMO72_08005).

## Betaine biosynthesis, choline => betaine (module M00555, complete in this genome)
(1) Choline => Betaine aldehyde. Choline + Acceptor <=> Betaine aldehyde + Reduced acceptor (R01025, EC 1.1.99.1). Catalysed by choline dehydrogenase: betA (QMO72_01345).
(2) Betaine aldehyde => Betaine. Betaine aldehyde + NAD+ + H2O <=> Betaine + NADH + 2 H+ (R02565, EC 1.2.1.8). Catalysed by betaine-aldehyde dehydrogenase: betB (QMO72_01340). Alternatively: Betaine aldehyde + NADP+ + H2O <=> Betaine + NADPH + 2 H+ (R02566, EC 1.2.1.8). Catalysed by betaine-aldehyde dehydrogenase: betB.

## Glycine cleavage system (module M00621, complete in this genome)
(1) Glycine + Lipoylprotein <=> [Protein]-S8-aminomethyldihydrolipoyllysine + CO2 (R03425, EC 1.4.4.2). Catalysed by glycine cleavage system P protein (glycine dehydrogenase) subunit 1: gcvPA (QMO72_06890); glycine cleavage system P protein (glycine dehydrogenase) subunit 2: gcvPB (QMO72_06895).
(2) [Protein]-S8-aminomethyldihydrolipoyllysine + Tetrahydrofolate <=> Dihydrolipoylprotein + 5,10-Methylenetetrahydrofolate + Ammonia (R04125, EC 2.1.2.10). Catalysed by glycine cleavage system T protein (aminomethyltransferase): gcvT (QMO72_06885).
(3) Dihydrolipoylprotein => Lipoylprotein. Dihydrolipoylprotein + NAD+ <=> Lipoylprotein + NADH + H+ (R03815, EC 1.8.1.4). Catalysed by dihydrolipoyl dehydrogenase: lpdA (QMO72_06980), lpdA (QMO72_09145).
(4) From the substrate of step 2: Glycine + Tetrahydrofolate => Ammonia + 5,10-Methylenetetrahydrofolate. Glycine + Tetrahydrofolate + NAD+ <=> 5,10-Methylenetetrahydrofolate + Ammonia + CO2 + NADH + H+ (R01221, EC 1.4.1.27). Catalysed by glycine cleavage system P protein (glycine dehydrogenase) subunit 1: gcvPA; glycine cleavage system P protein (glycine dehydrogenase) subunit 2: gcvPB; dihydrolipoyl dehydrogenase: lpdA; glycine cleavage system T protein (aminomethyltransferase): gcvT; glycine cleavage system H protein: gcvH (QMO72_10085).

## Further reactions
- Glycine <=> L-Serine. 5,10-Methylenetetrahydrofolate + Glycine + H2O <=> Tetrahydrofolate + L-Serine (R00945, EC 2.1.2.1). Catalysed by glycine hydroxymethyltransferase: glyA (QMO72_04085).
- L-Serine => Pyruvate. L-Serine <=> Pyruvate + Ammonia (R00220, EC 4.3.1.17, 4.3.1.19). Catalysed by L-serine dehydratase: sdaAA (QMO72_08505), sdaAB (QMO72_08510); threonine dehydratase: ilvA (QMO72_04335).
- 3-Phospho-D-glycerate <=> 3-Phosphonooxypyruvate. 3-Phospho-D-glycerate + NAD+ <=> 3-Phosphonooxypyruvate + NADH + H+ (R01513, EC 1.1.1.95). Catalysed by D-3-phosphoglycerate dehydrogenase / 2-oxoglutarate reductase: serA (QMO72_05920).
- L-Cystathionine <=> L-Cysteine. L-Cystathionine + H2O <=> L-Cysteine + Ammonia + 2-Oxobutanoate (R01001, EC 4.4.1.1). Catalysed by cystathionine gamma-lyase / homocysteine desulfhydrase: QMO72_01560.
- Glycine <=> L-2-Amino-3-oxobutanoic acid. Acetyl-CoA + Glycine <=> CoA + L-2-Amino-3-oxobutanoic acid (R00371, EC 2.3.1.29). Catalysed by glycine C-acetyltransferase: QMO72_11670.
- L-Threonine => 2-Oxobutanoate. L-Threonine <=> 2-Oxobutanoate + Ammonia (R00996, EC 4.3.1.19). Catalysed by threonine dehydratase: ilvA.
- D-Serine <=> Pyruvate. D-Serine <=> Pyruvate + Ammonia (R00221, EC 4.3.1.18). Catalysed by D-serine dehydratase: QMO72_02380.
- L-Serine => L-Tryptophan. L-Serine + Indoleglycerol phosphate <=> L-Tryptophan + D-Glyceraldehyde 3-phosphate + H2O (R02722, EC 4.2.1.20). Catalysed by tryptophan synthase alpha chain: trpA (QMO72_07635); tryptophan synthase beta chain: trpB (QMO72_07640).
- D-Glycerate => 2-Phospho-D-glycerate. D-Glycerate + ATP <=> 2-Phospho-D-glycerate + ADP (R08572, EC 2.7.1.165). Catalysed by glycerate 2-kinase: QMO72_01225, QMO72_10595.
- 2-Phospho-D-glycerate <=> 3-Phospho-D-glycerate (R01518, EC 5.4.2.11, 5.4.2.12). Catalysed by 2,3-bisphosphoglycerate-dependent phosphoglycerate mutase: QMO72_02595, QMO72_12475; 2,3-bisphosphoglycerate-independent phosphoglycerate mutase: gpmI (QMO72_10400).

## Modules complete in this genome
- Threonine biosynthesis, aspartate => homoserine => threonine (M00018)
- Betaine biosynthesis, choline => betaine (M00555)
- Glycine cleavage system (M00621)
